cGMP-PKG signaling pathway - Artibeus jamaicensis (Jamaican fruit-eating bat)
KEGG pathway ajm04022
Organism: Artibeus jamaicensis (Jamaican fruit-eating bat) (Eukaryotes > Animals > Mammals > Chiroptera)
Genes are placed on KEGG's reference pathway by orthology. The organism may not use every step.
Class: Environmental Information Processing > Signal transduction

## Interactions and regulation (reference wiring, genes placed by orthology)
* Key: -> activation, -| inhibition, => induced expression, =| repressed expression, --- binding, -+- dissociation, ..> indirect effect, -/- lost interaction, ... state change.
* AGTR1 group (AGTR1, EDNRA, EDNRB, ADRA1A, ADRA1B, ADRA1D, ADRA2A, ADRA2B, ADRA2C) -> GNAQ/GNA11; GNA12/GNA13/119037188 [GNA12]
* AGTR1 group -> TRPC6 (indirect effect)
* GNAQ/GNA11 -> PLCB3 group (PLCB3, PLCB4, PLCB1, PLCB2)
* PLCB3 group -> D-myo-Inositol 1,4,5-trisphosphate
* D-myo-Inositol 1,4,5-trisphosphate -> ITPR1/ITPR2/ITPR3
* GNA12/GNA13/119037188 [GNA12] -> RHOA/119047326 [RHOA]/119059816 [RHOA] (indirect effect)
* RHOA/119047326 [RHOA]/119059816 [RHOA] -> ROCK1/ROCK2
* ROCK1/ROCK2 -| PPP1CC group (PPP1CC, PPP1CA, PPP1CB, PPP1R12A) (phosphorylation)
* PPP1CC group -| MYL9 (phosphorylation)
* PPP3CB group (PPP3CB, PPP3CA, PPP3CC, PPP3R1, PPP3R2, 119054181 [PPP3R], 119063034 [PPP3R]) -> NFATC1 group (NFATC1, NFATC2, NFATC3, NFATC4) (dephosphorylation)
* NFATC1 group --- MEF2A group (MEF2A, MEF2B, MEF2C, MEF2D); the complex of GATA4 + SRF
* NFATC1 group => MYH7/119037272 [MYH6_7]/119049833 [MYH6_7]; TRPC6
* Calcium cation -> CALM1 group (CALM1, CALML6, CALM3, CALML4, CALML3, CALM2, 119035940 [CALM], 119053333 [CALM], 119056493 [CALM], 119057312 [CALM])
* CALM1 group -> MYLK4 group (MYLK4, MYLK, MYLK2, MYLK3)
* MYLK4 group -> MYL9 (phosphorylation)
* NPPA -> NPR1
* NPR1 -> 3',5'-Cyclic GMP
* 3',5'-Cyclic GMP -> PRKG2/119057172 [PRKG1]; CNGA1/CNGB1/119062167 [CNGA1]; PDE2A
* 3',5'-Cyclic GMP -| PDE3A/PDE3B
* PRKG2/119057172 [PRKG1] -> SLC8A3/SLC8A2/SLC8A1; ATP1A1 group (ATP1A1, ATP1A4, ATP1A3, ATP1B3, ATP1B2, ATP1B4, ATP1B1, 119048466 [ATP1A]); ATP2B2 group (ATP2B2, ATP2B1, ATP2B3, ATP2B4)
* PRKG2/119057172 [PRKG1] -> PRKCE (indirect effect)
* PRKG2/119057172 [PRKG1] -> KCNMA1 group (KCNMA1, KCNMB1, KCNMB2, KCNMB3, KCNMB4); RGS2; GTF2I; IRAG1; PLN; CREB1 group (CREB1, ATF2, ATF4, CREB3, CREB3L4, CREB3L3, CREB3L1, CREB3L2, CREB5, ATF6B, 119045974 [ATF4]); BAD; VASP; RAF1; PPP1CC group (phosphorylation)
* PRKG2/119057172 [PRKG1] -| TRPC6; CACNA1C group (CACNA1C, CACNA1D, CACNA1F, CACNA1S); PLCB3 group (phosphorylation)
* RGS2 -| GNAQ/GNA11 (indirect effect)
* KCNMA1 group -| CACNA1C group
* IRAG1 -| ITPR1/ITPR2/ITPR3
* PLN --- ATP2A3/ATP2A1/ATP2A2
* PRKCE -> KCNJ8
* RAF1 -> MAP2K1/MAP2K2 (phosphorylation)
* MAP2K1/MAP2K2 -> MAPK3/MAPK1 (phosphorylation)
* NPPC -> NPR2
* NPR2 -> 3',5'-Cyclic GMP
* ADCY1 group (ADCY1, ADCY2, ADCY3, ADCY4, ADCY5, ADCY6, ADCY7, ADCY8, ADCY9) -> 3',5'-Cyclic AMP
* Hydrogen peroxide -> PRKCE (indirect effect)
* PRKCE -| VDAC1 group (VDAC1, VDAC2, VDAC3, SLC25A4, SLC25A31, SLC25A6, SLC25A5, PPIF, 119053810 [VDAC2], 119035353 [SLC25A4S], 119046880 [SLC25A4S], 119050103 [SLC25A4S])
* INS -> INSR
* INSR -> IRS1/IRS2/IRS4
* IRS1/IRS2/IRS4 -> PIK3CG/PIK3R5/PIK3R6
* PIK3CG/PIK3R5/PIK3R6 -> AKT2/AKT3/AKT1
* AKT2/AKT3/AKT1 -> NOS3 (phosphorylation)
* NOS3 -> Nitric oxide
* Nitric oxide -> GUCY1A1/GUCY1A2/GUCY1B1
* GUCY1A1/GUCY1A2/GUCY1B1 -> 3',5'-Cyclic GMP
* 119047624 [KNG]/128626265 [KNG] -> BDKRB2
* BDKRB2 -> GNAI2/GNAI1/GNAI3
* GNAI2/GNAI1/GNAI3 -> PIK3CG/PIK3R5/PIK3R6
* Adenosine -> ADORA1/ADORA3
* ADORA1/ADORA3 -> GNAI2/GNAI1/GNAI3
* OPRD1 -> GNAI2/GNAI1/GNAI3
* ADRB1/ADRB2/ADRB3 -> GNAI2/GNAI1/GNAI3
* GNAI2/GNAI1/GNAI3 -> NOS3

## Genes
* MYLK4 (119036780): myosin light chain kinase family member 4 isoform X1 [K00907; EC 2.7.11.18]
* MYLK (119039481): myosin light chain kinase, smooth muscle isoform X1 [K00907; EC 2.7.11.18]
* MYLK2 (119047724): myosin light chain kinase 2, skeletal/cardiac muscle [K00907; EC 2.7.11.18]
* MYLK3 (119049053): myosin light chain kinase 3 isoform X1 [K00907; EC 2.7.11.18]
* ATP1A1 (119041702): sodium/potassium-transporting ATPase subunit alpha-1 [K01539; EC 7.2.2.13]
* 119048466: sodium/potassium-transporting ATPase subunit alpha-2 [K01539; EC 7.2.2.13]
* ATP1A4 (119048473): sodium/potassium-transporting ATPase subunit alpha-4 [K01539; EC 7.2.2.13]
* ATP1A3 (119060145): sodium/potassium-transporting ATPase subunit alpha-3 isoform X1 [K01539; EC 7.2.2.13]
* ATP1B3 (119044844): sodium/potassium-transporting ATPase subunit beta-3 [K01540]
* ATP1B2 (119053535): sodium/potassium-transporting ATPase subunit beta-2 isoform X1 [K01540]
* ATP1B4 (119054253): protein ATP1B4 isoform X1 [K01540]
* ATP1B1 (119065453): sodium/potassium-transporting ATPase subunit beta-1 [K01540]
* BAD (119045448): bcl2-associated agonist of cell death isoform X1 [K02158]
* 119035940: calmodulin-2/4 [K02183]
* CALM1 (119037894): calmodulin-1 [K02183]
* CALML6 (119050509): calmodulin-like protein 6 [K02183]
* 119053333: calmodulin-2/4 [K02183]
* 119056493: calmodulin-A-like [K02183]
* CALM3 (119056633): calmodulin-3 [K02183]
* CALML4 (119057111): calmodulin-like protein 4 isoform X4 [K02183]
* 119057312: calmodulin-alpha-like [K02183]
* CALML3 (119057735): calmodulin-like protein 3 [K02183]
* CALM2 (119060885): calmodulin-2 [K02183]
* GTF2I (119042014): general transcription factor II-I [K03121]
* 119047624: kininogen [K03898]
* 128626265: kininogen [K03898]
* BDKRB2 (119037962): B2 bradykinin receptor [K03916]
* ADRA1A (119065196): alpha-1A adrenergic receptor isoform X1 [K04135]
* ADRA1B (119054379): alpha-1B adrenergic receptor [K04136]
* ADRA1D (119051203): alpha-1D adrenergic receptor [K04137]
* ADRA2A (119064040): alpha-2A adrenergic receptor [K04138]
* ADRA2B (119049998): alpha-2B adrenergic receptor [K04139]
* ADRA2C (119035536): alpha-2C adrenergic receptor isoform X1 [K04140]
* ADRB1 (119040081): beta-1 adrenergic receptor [K04141]
* ADRB2 (119061394): beta-2 adrenergic receptor [K04142]
* ADRB3 (119065031): beta-3 adrenergic receptor [K04143]
* AGTR1 (119055972): type-1 angiotensin II receptor [K04166]
* EDNRA (119061713): endothelin-1 receptor [K04197]
* EDNRB (119055905): endothelin receptor type B [K04198]
* OPRD1 (119052495): delta-type opioid receptor [K04213]
* ADORA1 (119060807): LOW QUALITY PROTEIN: adenosine receptor A1 [K04265]
* ADORA3 (119054592): adenosine receptor A3 [K04268]
* 119037188: guanine nucleotide-binding protein subunit alpha-12-like [K04346]
* GNA12 (119043796): guanine nucleotide-binding protein subunit alpha-12 isoform X1 [K04346]
* PPP3CB (119038093): serine/threonine-protein phosphatase 2B catalytic subunit beta isoform isoform X1 [K04348; EC 3.1.3.16]
* PPP3CA (119054082): protein phosphatase 3 catalytic subunit alpha isoform X1 [K04348; EC 3.1.3.16]
* PPP3CC (119054654): serine/threonine-protein phosphatase 2B catalytic subunit gamma isoform isoform X1 [K04348; EC 3.1.3.16]
* RAF1 (119044815): RAF proto-oncogene serine/threonine-protein kinase [K04366; EC 2.7.11.1]
* MAP2K1 (119057101): dual specificity mitogen-activated protein kinase kinase 1 [K04368; EC 2.7.12.2]
* MAP2K2 (119063754): dual specificity mitogen-activated protein kinase kinase 2 [K04369; EC 2.7.12.2]
* MAPK3 (119040930): mitogen-activated protein kinase 3 [K04371; EC 2.7.11.24]
* MAPK1 (119059157): mitogen-activated protein kinase 1 [K04371; EC 2.7.11.24]
* 119045974: activating transcription factor of chaperone-like [K04374]
* ATF4 (119060217): cyclic AMP-dependent transcription factor ATF-4 [K04374]
* SRF (119056039): serum response factor [K04378]
* NFATC1 (119051373): nuclear factor of activated T-cells, cytoplasmic 1 isoform X1 [K04446]
* ATF2 (119057201): cyclic AMP-dependent transcription factor ATF-2 isoform X1 [K04450]
* MEF2C (119059806): MADS-box transcription enhancer factor 2C [K04454]
* AKT2 (119040479): RAC-beta serine/threonine-protein kinase [K04456; EC 2.7.11.1]
* AKT3 (119053408): RAC-gamma serine/threonine-protein kinase [K04456; EC 2.7.11.1]
* AKT1 (119063115): RAC-alpha serine/threonine-protein kinase [K04456; EC 2.7.11.1]
* RHOA (119036699): transforming protein RhoA [K04513]
* 119047326: LOW QUALITY PROTEIN: transforming protein RhoA-like [K04513]
* 119059816: transforming protein RhoA-like [K04513]
* ROCK1 (119058893): rho-associated protein kinase 1 isoform X1 [K04514; EC 2.7.11.39]
* INS (119057541): insulin [K04526]
* INSR (119045329): insulin receptor isoform X1 [K04527; EC 2.7.10.1]
* GNAI2 (119036589): guanine nucleotide-binding protein G(i) subunit alpha-2 [K04630]
* GNAI1 (119040343): guanine nucleotide-binding protein G(i) subunit alpha-1 [K04630]
* GNAI3 (119054511): guanine nucleotide-binding protein G(i) subunit alpha-3 isoform X1 [K04630]
* GNAQ (119052107): guanine nucleotide-binding protein G(q) subunit alpha [K04634]
* GNA11 (119063760): guanine nucleotide-binding protein subunit alpha-11 [K04635]
* GNA13 (119036264): guanine nucleotide-binding protein subunit alpha-13 [K04639]
* CACNA1C (119051688): voltage-dependent L-type calcium channel subunit alpha-1C isoform X4 [K04850]
* CACNA1D (119041393): voltage-dependent L-type calcium channel subunit alpha-1D isoform X7 [K04851]
* CACNA1F (119059521): voltage-dependent L-type calcium channel subunit alpha-1F [K04853]
* CACNA1S (119060725): voltage-dependent L-type calcium channel subunit alpha-1S [K04857]
* KCNMA1 (119038124): potassium large conductance calcium-activated channel subfamily M alpha member 1 [K04936]
* KCNMB1 (119036217): potassium large conductance calcium-activated channel subfamily M beta member 1 [K04937]
* KCNMB2 (119043009): potassium large conductance calcium-activated channel subfamily M beta member 2 [K04938]
* KCNMB3 (119043038): potassium large conductance calcium-activated channel subfamily M beta member 3 [K04939]
* KCNMB4 (119039423): potassium large conductance calcium-activated channel subfamily M beta member 4 [K04941]
* 119062167: cGMP-gated cation channel alpha-1 [K04948]
* CNGA1 (119063378): cyclic nucleotide gated channel alpha 1 [K04948]
* CNGB1 (119046410): cyclic nucleotide gated channel beta 1 [K04952]
* ITPR1 (119036740): inositol 1,4,5-trisphosphate receptor type 1 isoform X1 [K04958]
* ITPR2 (119048995): inositol 1,4,5-trisphosphate receptor type 2 isoform X1 [K04959]
* ITPR3 (119041225): inositol 1,4,5-trisphosphate receptor type 3 isoform X1 [K04960]
* TRPC6 (119058039): transient receptor potential cation channel subfamily C member 6 [K04969]
* KCNJ8 (119042820): potassium inwardly-rectifying channel subfamily J member 8 [K05001]
* SLC8A3 (119035799): sodium/calcium exchanger 3 isoform X1 [K05849]
* SLC8A2 (119056645): sodium/calcium exchanger 2 isoform X3 [K05849]
* SLC8A1 (119061536): sodium/calcium exchanger 1 isoform X2 [K05849]
* ATP2B2 (119038334): plasma membrane calcium-transporting ATPase 2 isoform X1 [K05850; EC 7.2.2.10]
* ATP2B1 (119053230): plasma membrane calcium-transporting ATPase 1 isoform X2 [K05850; EC 7.2.2.10]
* ATP2B3 (119053360): plasma membrane calcium-transporting ATPase 3 isoform X1 [K05850; EC 7.2.2.10]
* ATP2B4 (119055061): plasma membrane calcium-transporting ATPase 4 isoform X1 [K05850; EC 7.2.2.10]
* PLN (119036901): cardiac phospholamban [K05852]
* ATP2A3 (119040159): sarcoplasmic/endoplasmic reticulum calcium ATPase 3 isoform X1 [K05853; EC 7.2.2.10]
* ATP2A1 (119045360): sarcoplasmic/endoplasmic reticulum calcium ATPase 1 isoform X1 [K05853; EC 7.2.2.10]
* ATP2A2 (119048857): sarcoplasmic/endoplasmic reticulum calcium ATPase 2 isoform X1 [K05853; EC 7.2.2.10]
* PLCB3 (119045446): 1-phosphatidylinositol 4,5-bisphosphate phosphodiesterase beta-3 isoform X1 [K05858; EC 3.1.4.11]
* PLCB4 (119057279): 1-phosphatidylinositol 4,5-bisphosphate phosphodiesterase beta-4 isoform X1 [K05858; EC 3.1.4.11]
* PLCB1 (119057282): 1-phosphatidylinositol 4,5-bisphosphate phosphodiesterase beta-1 isoform X1 [K05858; EC 3.1.4.11]
* PLCB2 (119061296): 1-phosphatidylinositol 4,5-bisphosphate phosphodiesterase beta-2 [K05858; EC 3.1.4.11]
* VDAC1 (119037617): voltage-dependent anion-selective channel protein 1 [K05862]
* 119035353: ADP,ATP carrier protein 1, mitochondrial [K05863]
* SLC25A4 (119036890): ADP/ATP translocase 1 [K05863]
* SLC25A31 (119037676): ADP/ATP translocase 4 [K05863]
* SLC25A6 (119045737): ADP/ATP translocase 3 [K05863]
* 119046880: ADP,ATP carrier protein [K05863]
* 119050103: ADP/ATP translocase 3-like [K05863]
* SLC25A5 (119062994): ADP/ATP translocase 2 [K05863]
* CREB1 (119064343): cyclic AMP-responsive element-binding protein 1 isoform X1 [K05870]
* PPP3R1 (119035024): calcineurin subunit B type 1 isoform X1 [K06268]
* PPP3R2 (119044841): calcineurin subunit B type 2 [K06268]
* 119054181: calcineurin B-like protein 2 [K06268]
* 119063034: calcineurin B-like protein 6 [K06268]
* PPP1CC (119040451): serine/threonine-protein phosphatase PP1-gamma catalytic subunit [K06269; EC 3.1.3.16]
* PPP1CA (119041883): serine/threonine-protein phosphatase PP1-alpha catalytic subunit [K06269; EC 3.1.3.16]
* PPP1CB (119050357): serine/threonine-protein phosphatase PP1-beta catalytic subunit [K06269; EC 3.1.3.16]
* PPP1R12A (119058981): protein phosphatase 1 regulatory subunit 12A isoform X1 [K06270]
* VASP (119051332): vasodilator-stimulated phosphoprotein [K06274]
* IRS2 (119042698): insulin receptor substrate 2 isoform X1 [K07187]
* 119057172: cGMP-dependent protein kinase 1-like [K07376; EC 2.7.11.12]
* ADCY1 (119057313): adenylate cyclase type 1 isoform X2 [K08041; EC 4.6.1.1]
* ADCY2 (119049317): adenylate cyclase type 2 isoform X1 [K08042; EC 4.6.1.1]
* ADCY3 (119050413): adenylate cyclase type 3 isoform X1 [K08043; EC 4.6.1.1]
* ADCY4 (119037286): adenylate cyclase type 4 [K08044; EC 4.6.1.1]
* ADCY5 (119039523): adenylate cyclase type 5 isoform X1 [K08045; EC 4.6.1.1]
* ADCY6 (119042160): adenylate cyclase type 6 [K08046; EC 4.6.1.1]
* ADCY7 (119046468): adenylate cyclase type 7 isoform X2 [K08047; EC 4.6.1.1]
* ADCY8 (119064806): adenylate cyclase type 8 isoform X3 [K08048; EC 4.6.1.1]
* ADCY9 (119056281): adenylate cyclase type 9 [K08049; EC 4.6.1.1]
* CREB5 (119035286): cyclic AMP-responsive element-binding protein 5 isoform X2 [K09047]
* CREB3 (119048742): cyclic AMP-responsive element-binding protein 3 isoform X1 [K09048]
* CREB3L4 (119061780): cyclic AMP-responsive element-binding protein 3-like protein 4 isoform X1 [K09048]
* CREB3L3 (119063765): cyclic AMP-responsive element-binding protein 3-like protein 3 isoform X1 [K09048]
* CREB3L1 (119064485): cyclic AMP-responsive element-binding protein 3-like protein 1 isoform X1 [K09048]
* CREB3L2 (119065205): cyclic AMP-responsive element-binding protein 3-like protein 2 [K09048]
* ATF6B (119053748): cyclic AMP-dependent transcription factor ATF-6 beta isoform X1 [K09049]
* GATA4 (119049444): GATA-binding protein 4 [K09183]
* MEF2A (119049797): MADS-box transcription enhancer factor 2A [K09260]
* MEF2B (119040516): MADS-box transcription enhancer factor 2B [K09261]
* MEF2D (119039736): MADS-box transcription enhancer factor 2D [K09262]
* PPIF (119056937): peptidyl-prolyl cis-trans isomerase F, mitochondrial [K09565; EC 5.2.1.8]
* GUCY1A1 (119034624): guanylate cyclase soluble subunit alpha [K12318; EC 4.6.1.2]
* GUCY1A2 (119055449): guanylate cyclase soluble subunit alpha [K12318; EC 4.6.1.2]
* GUCY1B1 (119034629): guanylate cyclase soluble subunit beta [K12319; EC 4.6.1.2]
* NPR1 (119061784): atrial natriuretic peptide receptor 1 isoform X1 [K12323; EC 4.6.1.2]
* NPR2 (119048744): atrial natriuretic peptide receptor 2 isoform X1 [K12324; EC 4.6.1.2]
* NPPA (119064118): natriuretic peptides A [K12334]
* NPPC (119054329): natriuretic peptide C [K12336]
* IRAG1 (119040754): inositol 1,4,5-triphosphate receptor associated 1 isoform X1 [K12337]
* MYL9 (119063288): myosin regulatory light polypeptide 9 [K12755]
* NOS3 (119039263): nitric oxide synthase, endothelial [K13242; EC 1.14.13.39]
* PDE3B (119053073): cGMP-inhibited 3',5'-cyclic phosphodiesterase 3B isoform X1 [K13296; EC 3.1.4.17]
* PDE5A (119037652): cGMP-specific 3',5'-cyclic phosphodiesterase [K13762; EC 3.1.4.35]
* VDAC2 (119038134): voltage-dependent anion-selective channel protein 2 [K15040]
* 119053810: voltage-dependent anion channel protein 2 [K15040]
* VDAC3 (119047138): voltage-dependent anion-selective channel protein 3 [K15041]
* IRS1 (119044737): insulin receptor substrate 1 [K16172]
* NFATC2 (119040619): nuclear factor of activated T-cells, cytoplasmic 2 isoform X1 [K17332]
* NFATC3 (119061858): nuclear factor of activated T-cells, cytoplasmic 3 isoform X1 [K17333]
* NFATC4 (119037304): nuclear factor of activated T-cells, cytoplasmic 4 isoform X1 [K17334]
* ROCK2 (119053927): rho-associated protein kinase 2 isoform X1 [K17388; EC 2.7.11.39]
* IRS4 (119065177): LOW QUALITY PROTEIN: insulin receptor substrate 4 [K17446]
* 119037272: myosin-6 [K17751]
* MYH7 (119037273): myosin-7 [K17751]
* 119049833: LOW QUALITY PROTEIN: myosin heavy chain, muscle-like [K17751]
* PRKCE (119060907): protein kinase C epsilon type isoform X1 [K18050; EC 2.7.11.13]
* RGS2 (119047457): regulator of G-protein signaling 2 [K18154]
* PDE2A (119042101): cGMP-dependent 3',5'-cyclic phosphodiesterase [K18283; EC 3.1.4.17]
* PDE3A (119042848): cGMP-inhibited 3',5'-cyclic phosphodiesterase A [K19021; EC 3.1.4.17]
* PRKG2 (119056901): cGMP-dependent protein kinase 2 [K19477; EC 2.7.11.12]
* PIK3CG (119053038): phosphatidylinositol 4,5-bisphosphate 3-kinase catalytic subunit gamma isoform isoform X1 [K21289; EC 2.7.1.153]
* PIK3R5 (119063572): phosphoinositide 3-kinase regulatory subunit 5 isoform X1 [K21290]
* PIK3R6 (119063599): phosphoinositide 3-kinase regulatory subunit 6 [K21290]
